Malonyl-CoA biosynthesis in Haloplasma contractile SSD-17B

Class: Lipid metabolism. Proteins placed by automatic annotation (unreviewed entries).

Sub-pathway: malonyl-CoA from acetyl-CoA
Step 1 of 1: biotin carboxylase (EC 6.3.4.14). Genes: accC (HLPCO_002575, U2E8F2)
  N(6)-biotinyl-L-lysyl-[protein] + hydrogencarbonate + ATP = N(6)-carboxybiotinyl-L-lysyl-[protein] + ADP + phosphate + H(+) [RHEA:13501]
Step 1 of 1: acetyl-CoA carboxytransferase (EC 2.1.3.15). Genes: accD (HLPCO_002574, U2DSE7), accA (HLPCO_002573, U2E9B6)
  N(6)-carboxybiotinyl-L-lysyl-[protein] + acetyl-CoA = N(6)-biotinyl-L-lysyl-[protein] + malonyl-CoA [RHEA:54728]
